Protoporphyrin-IX biosynthesis in Aegilops tauschii subsp. strangulata

Class: Porphyrin-containing compound metabolism. Proteins placed by automatic annotation (unreviewed entries).

Sub-pathway: 5-aminolevulinate from L-glutamyl-tRNA(Glu)
Step 1 of 2: glutamyl-tRNA reductase (EC 1.2.1.70). Genes: AET1Gv20141800 (A0A452XS77), LOC109773670 (A0A452YJR0), AET1Gv20435400 (A0A452YJU5), LOC109785066 (A0A453QTI4), AET7Gv20318600 (A0A453QTR4)
  (S)-4-amino-5-oxopentanoate + tRNA(Glu) + NADP(+) = L-glutamyl-tRNA(Glu) + NADPH + H(+) [RHEA:12344]
Step 2 of 2: glutamate-1-semialdehyde 2,1-aminomutase (EC 5.4.3.8). Genes: AET7Gv20638700 (A0A453RMK7), LOC109766677 (A0A453RMX0)
  (S)-4-amino-5-oxopentanoate = 5-aminolevulinate [RHEA:14265]

Sub-pathway: coproporphyrinogen-III from 5-aminolevulinate
Step 1 of 4: porphobilinogen synthase (EC 4.2.1.24). Genes: AET6Gv20279600 (A0A453N8V1), LOC109759352 (A0A453SKU0), AET7Gv21004700 (A0A453SKV1)
  2 5-aminolevulinate = porphobilinogen + 2 H2O + H(+) [RHEA:24064]
Step 3 of 4: uroporphyrinogen-III synthase (EC 4.2.1.75). Genes: LOC109746961 (A0A453IY14)
  hydroxymethylbilane = uroporphyrinogen III + H2O [RHEA:18965]
Step 4 of 4: uroporphyrinogen decarboxylase (EC 4.1.1.37). Genes: LOC109758668 (A0A453F2P3), AET3Gv20551500 (A0A453F2R7), AET4Gv20448500 (A0A453I554)
  uroporphyrinogen III + 4 H(+) = coproporphyrinogen III + 4 CO2 [RHEA:19865]

Sub-pathway: protoporphyrinogen-IX from coproporphyrinogen-III (O2 route)
Step 1 of 1: coproporphyrinogen oxidase (EC 1.3.3.3). Genes: LOC109773460 (A0A453CRS8), LOC109732159 (A0A453P090), AET6Gv20563400 (A0A453P098)
  coproporphyrinogen III + O2 + 2 H(+) = protoporphyrinogen IX + 2 CO2 + 2 H2O [RHEA:18257]

Sub-pathway: protoporphyrin-IX from protoporphyrinogen-IX
Step 1 of 1: protoporphyrinogen oxidase (EC 1.3.3.4). Genes: AET2Gv20782000 (A0A453C9W7), AET5Gv20138500 (A0A453JNT6)
  protoporphyrinogen IX + 3 O2 = protoporphyrin IX + 3 H2O2 [RHEA:25576]

Not placed at a step:
Other members. Genes: LOC109778572 (A0A453L5E4), AET5Gv20634200 (A0A453L5J2), LOC109767125 (A0A453NGJ1)
